Organism: Triticum turgidum
Source: MapMan bin assignment (PLAZA 5.0)

Genes assigned to this bin (17):
TRITD1Av1G040730, TRITD1Bv1G053440, TRITD2Av1G080670, TRITD2Av1G080680, TRITD2Av1G080780, TRITD2Av1G080820, TRITD2Av1G080940, TRITD2Bv1G087140, TRITD2Bv1G087160, TRITD2Bv1G087170, TRITD2Bv1G087180, TRITD2Bv1G087200, TRITD2Bv1G264310, TRITD7Av1G149750, TRITD7Av1G277260, TRITD7Bv1G108090, TRITD7Bv1G230820

MapMan bin: Cell wall organisation > hemicellulose > mixed-linked glucan > D-glucan synthase (CSLF)
Identifier: 21.2.4.1
Parent bin: Cell wall organisation > hemicellulose > mixed-linked glucan
